One subsystem of 2585119.3 (emmamglass/ProbioticsAndWomensHealth), a genome-scale metabolic model of Alistipes dispar: 22 reactions and 37 genes.
The model file names no subsystems; reactions are grouped by the subsystem or pathway that their identifiers have in BiGG, VMH, KEGG or MetaCyc, so a group may be only a fragment of its pathway.
Gene identifiers with a prefix, such as ada:A5CPEGH6_24030, appear to be sequence matches in KEGG and can belong to other species.

1. Enzyme N6-(Dihydrolipoyl)Lysine:Nad+ Oxidoreductase; Dihydrolipoyl Dehydrogenase, EC 1.8.1.4
   Dihydrolipoamide-E + NAD <=> Enzyme N6-(lipoyl)lysine + NADH + H+  (cytosol)
   Genes: ada:A5CPEGH6_24030

2. Aldose 1-epimerase, EC 5.1.3.3
   D-Glucose <=> beta-D-Glucose  (cytosol)
   Genes: ada:A5CPEGH6_12850 or ada:A5CPEGH6_02930 or ada:A5CPEGH6_22030

3. Glucokinase, EC 2.7.1.1, 2.7.1.2
   ATP + beta-D-Glucose <=> ADP + H+ + beta-D-Glucose 6-phosphate  (cytosol)
   Genes: myl:C3E77_01360 or ada:A5CPEGH6_19330 or pasa:BAOM_3773 or ada:A5CPEGH6_16550 or ada:A5CPEGH6_20980 or ctx:Clo1313_1831 or ada:A5CPEGH6_12810

4. Glucose-6-Phosphate Isomerase, EC 5.1.3.15, 5.3.1.9
   D-glucose-6-phosphate <=> beta-D-Glucose 6-phosphate  (cytosol)
   Genes: ada:A5CPEGH6_08490

5. Glucose-6-Phosphate Isomerase, EC 5.3.1.9
   beta-D-Glucose 6-phosphate <=> D-fructose-6-phosphate  (cytosol)
   Genes: ada:A5CPEGH6_08490

6. ALCOHOL-DEHYDROG-RXN, EC 1.1.1.1, 1.1.1.71
   Ethanol + NAD <=> NADH + H+ + Acetaldehyde  (cytosol)
   Genes: bfr:BF1290

7. Aldehyde Dehydrogenase, Putative (Aldh), EC 1.2.1.3, 1.2.1.5
   H2O + NAD + Acetaldehyde <=> NADH + Acetate + 2 H+  (cytosol)
   Genes: ada:A5CPEGH6_12440

8. 2-Phospho-D-glycerate 2,3-phosphomutase, EC 5.4.2.1, 5.4.2.11, 5.4.2.12
   3-Phosphoglycerate <=> 2-Phospho-D-glycerate  (cytosol)
   Genes: ada:A5CPEGH6_20490 or ada:A5CPEGH6_23590

9. 14-3-2-protein, EC 4.2.1.11
   2-Phospho-D-glycerate <=> H2O + Phosphoenolpyruvate  (cytosol)
   Genes: ada:A5CPEGH6_15710

10. ATP:oxaloacetate carboxy-lyase (transphosphorylating), EC 4.1.1.49
   ATP + Oxaloacetate <=> ADP + CO2 + Phosphoenolpyruvate  (cytosol)
   Genes: ada:A5CPEGH6_13320

11. ATP:pyruvate 2-O-phosphotransferase, EC 2.7.1.40
   ADP + Phosphoenolpyruvate + H+ <=> ATP + Pyruvate  (cytosol)
   Genes: ada:A5CPEGH6_05350

12. pyruvate synthase, EC 1.2.7.-, 1.2.7.1
   CoA + Pyruvate + 2 Oxidizedferredoxin <=> CO2 + Acetyl-CoA + H+ + 2 Reducedferredoxin  (cytosol)
   Genes: ada:A5CPEGH6_23870 or ada:A5CPEGH6_04620 or ttz:FHG85_01890 or ada:A5CPEGH6_04610 or ada:A5CPEGH6_05630 or ada:A5CPEGH6_23880

13. DIHYDLIPACETRANS-RXN, EC 2.3.1.12
   Acetyl-CoA + Dihydrolipoamide <=> S-Acetyldihydrolipoamide + CoA  (cytosol)
   Genes: myt:MYE_02215

14. Alpha-D-Glucose-1-Phosphate Phosphohydrolase, EC 3.1.3.10
   H2O + Glucose-1-phosphate => Phosphate + ALPHA-D-GLUCOSE  (cytosol)
   Genes: ada:A5CPEGH6_20220

15. ATP:alpha-D-glucose 6-phosphotransferase, EC 2.7.1.1, 2.7.1.2
   ATP + ALPHA-D-GLUCOSE <=> 6-O-phosphonato-alpha-D-glucopyranose + ADP + H+  (cytosol)
   Genes: myl:C3E77_01360 or ada:A5CPEGH6_19330 or pasa:BAOM_3773 or ada:A5CPEGH6_16550 or ada:A5CPEGH6_20980 or ctx:Clo1313_1831 or ada:A5CPEGH6_12810

16. RXN-6182, EC 5.3.1.9
   6-O-phosphonato-alpha-D-glucopyranose <=> 6-O-phosphonato-beta-D-fructofuranose  (cytosol)
   Genes: ada:A5CPEGH6_08490

17. 6-phosphofructokinase, EC 2.7.1.11
   ATP + 6-O-phosphonato-beta-D-fructofuranose <=> ADP + H+ + 1,6-di-O-phosphonato-beta-D-fructofuranose  (cytosol)
   Genes: ada:A5CPEGH6_16840 or ada:A5CPEGH6_20180

18. 1,6-Diphosphofructose aldolase, EC 4.1.2.13
   1,6-di-O-phosphonato-beta-D-fructofuranose <=> Glycerone-phosphate + Glyceraldehyde3-phosphate  (cytosol)
   Genes: ada:A5CPEGH6_09530 or ada:A5CPEGH6_11740

19. Triosephosphate Isomerase, EC 5.3.1.1
   Glyceraldehyde3-phosphate <=> Glycerone-phosphate  (cytosol)
   Genes: peo:AS203_08950 or ada:A5CPEGH6_14860

20. 3-phosphoglyceraldehyde dehydrogenase, EC 1.2.1.12, 1.2.1.59
   NAD + Phosphate + Glyceraldehyde3-phosphate <=> 1,3-Bisphospho-D-glycerate + NADH + H+  (cytosol)
   Genes: ada:A5CPEGH6_07800

21. 3-PGK, EC 2.7.2.3
   ATP + 3-Phosphoglycerate <=> ADP + 1,3-Bisphospho-D-glycerate  (cytosol)
   Genes: ada:A5CPEGH6_11600

22. Phosphoglucomutase, EC 5.4.2.2, 5.4.2.5
   Glucose-1-phosphate <=> D-glucose-6-phosphate  (cytosol)
   Genes: salx:SALLE_v1c03860 or ada:A5CPEGH6_24140

Subsystem: Glycolysis / Gluconeogenesis